Riboflavin biosynthesis in Ectothiorhodospira haloalkaliphila

Class: Cofactor biosynthesis. Proteins placed by automatic annotation (unreviewed entries).

Sub-pathway: 2-hydroxy-3-oxobutyl phosphate from D-ribulose 5-phosphate
Step 1 of 1: 3,4-dihydroxy-2-butanone-4-phosphate synthase (EC 4.1.99.12). Genes: ribB (M911_08525, W8KUF6)
  D-ribulose 5-phosphate = (2S)-2-hydroxy-3-oxobutyl phosphate + formate + H(+) [RHEA:18457]

Sub-pathway: 5-amino-6-(D-ribitylamino)uracil from GTP
Step 2 of 4: diaminohydroxyphosphoribosylaminopyrimidine deaminase (EC 3.5.4.26); 5-amino-6-(5-phosphoribosylamino)uracil reductase (EC 1.1.1.193). Genes: M911_08540 (W8KHF2)
  2,5-diamino-6-hydroxy-4-(5-phosphoribosylamino)-pyrimidine + H2O + H(+) = 5-amino-6-(5-phospho-D-ribosylamino)uracil + NH4(+) [RHEA:21868]
  5-amino-6-(5-phospho-D-ribitylamino)uracil + NADP(+) = 5-amino-6-(5-phospho-D-ribosylamino)uracil + NADPH + H(+) [RHEA:17845]

Sub-pathway: riboflavin from 2-hydroxy-3-oxobutyl phosphate and 5-amino-6-(D-ribitylamino)uracil
Step 1 of 2: 6,7-dimethyl-8-ribityllumazine synthase (EC 2.5.1.78). Genes: ribH (M911_08520, W8L5Q0)
  (2S)-2-hydroxy-3-oxobutyl phosphate + 5-amino-6-(D-ribitylamino)uracil = 6,7-dimethyl-8-(1-D-ribityl)lumazine + phosphate + 2 H2O + H(+) [RHEA:26152]
